Starch and sucrose metabolism - Herbinix luporum
KEGG pathway hsd00500
Organism: Herbinix luporum (Prokaryotes > Bacteria > Clostridia > Herbinix)
Genes are placed on KEGG's reference pathway by orthology. The organism may not use every step.
Class: Metabolism > Carbohydrate metabolism

Glycogen degradation, glycogen => glucose-6P (module M00855, partly present):
Step 1: Starch => D-Glucose 1-phosphate. Starch + Orthophosphate <=> Amylose + D-Glucose 1-phosphate (R02111, EC 2.4.1.1). Catalysed by glycogen phosphorylase: GlyP (SD1D_0670); 4-alpha-glucanotransferase: malQ (SD1D_0669).
Step 2: D-Glucose 1-phosphate <=> D-Glucose 6-phosphate (R08639, EC 5.4.2.2). Catalysed by phosphoglucomutase: pgcA (SD1D_0300).

Further reactions:
  D-Glucose => D-Glucose 6-phosphate. ATP + D-Glucose <=> ADP + D-Glucose 6-phosphate (R00299, EC 2.7.1.2). Catalysed by glucokinase: SD1D_0385.
  D-Glucose 6-phosphate <=> D-Fructose 6-phosphate (R00771, EC 5.3.1.9). Catalysed by glucose-6-phosphate isomerase: pgi (SD1D_2355).
  Cellobiose => D-Glucose. Cellobiose + H2O <=> 2 D-Glucose (R00306, EC 3.2.1.21). Catalysed by beta-glucosidase: SD1D_0264, SD1D_1829, SD1D_2284.
  Cellobiose => D-Glucose 1-phosphate + D-Glucose. Cellobiose + Orthophosphate <=> D-Glucose 1-phosphate + D-Glucose (R00952, EC 2.4.1.20). Catalysed by cellobiose phosphorylase: SD1D_0600, SD1D_2107.
  Cellulose => Cellodextrin. Cellulose + H2O <=> Cellulose + Cellodextrin (R11307, EC 3.2.1.4). Catalysed by endoglucanase: SD1D_0068, SD1D_0137, celB (SD1D_0139), celB2 (SD1D_0238), eglA (SD1D_0239), celZ (SD1D_1235), celC307 (SD1D_1744), celK (SD1D_1781), SD1D_1785, SD1D_1887.
  Cellodextrin => Cellobiose + D-Glucose. Cellodextrin + (n-2) H2O <=> (n-2) D-Glucose + Cellobiose (R02887, EC 3.2.1.21). Catalysed by beta-glucosidase: SD1D_0264, SD1D_1829, SD1D_2284.
  Cellodextrin <=> Cellobiose (R11308, EC 3.2.1.4). Catalysed by endoglucanase: SD1D_0068, SD1D_0137, celB, celB2, eglA, celZ, celC307, celK, SD1D_1785, SD1D_1887.
  Starch <=> Dextrin + Maltose (R02112, EC 3.2.1.1). Catalysed by alpha-amylase: SD1D_0674.
  Maltose => D-Glucose + Amylose. Amylose + n D-Glucose <=> n Maltose (R05196, EC 2.4.1.25). Catalysed by 4-alpha-glucanotransferase: malQ.
  Dextrin => D-Glucose. Dextrin + H2O <=> D-Glucose + Dextrin (R01791, EC 3.2.1.10). Catalysed by oligo-1,6-glucosidase: malL (SD1D_0676).
  Maltodextrin => Maltose. Maltodextrin + H2O <=> Maltose (R11262, EC 3.2.1.1). Catalysed by alpha-amylase: SD1D_0674.
  Sucrose => D-Glucose + D-Fructose. Sucrose + H2O <=> D-Fructose + D-Glucose (R00801, EC 3.2.1.10). Catalysed by oligo-1,6-glucosidase: malL.
  D-Fructose => D-Fructose 6-phosphate. ATP + D-Fructose <=> ADP + D-Fructose 6-phosphate (R00760, EC 2.7.1.4). Catalysed by fructokinase: gmuE (SD1D_0282).
  Isomaltose => D-Glucose. Isomaltose + H2O <=> alpha-D-Glucose + D-Glucose (R01718, EC 3.2.1.10). Catalysed by oligo-1,6-glucosidase: malL.
  beta-D-Glucoside => D-Glucose. beta-D-Glucoside + H2O <=> D-Glucose + ROH (R03527, EC 3.2.1.21). Catalysed by beta-glucosidase: SD1D_0264, SD1D_1829, SD1D_2284.
